Coenzyme A biosynthesis in Chitinophaga eiseniae

Class: Cofactor biosynthesis. Proteins placed by automatic annotation (unreviewed entries).

Sub-pathway: CoA from (R)-pantothenate
Step 1 of 5: pantothenate kinase (EC 2.7.1.33). Genes: coaA (SAMN04488128_105389, A0A1T4TLB9), coaA (HGH91_14185, A0A847STP1)
  (R)-pantothenate + ATP = (R)-4'-phosphopantothenate + ADP + H(+) [RHEA:16373]
Step 3 of 5: phosphopantothenoylcysteine decarboxylase (EC 4.1.1.36); phosphopantothenate--cysteine ligase (CTP) (EC 6.3.2.5). Genes: coaBC (SAMN04488128_102271, A0A1T4QBF6), coaBC (HGH91_29955, A0A847SU98)
  N-[(R)-4-phosphopantothenoyl]-L-cysteine + H(+) = (R)-4'-phosphopantetheine + CO2 [RHEA:16793]
  (R)-4'-phosphopantothenate + L-cysteine + CTP = N-[(R)-4-phosphopantothenoyl]-L-cysteine + CMP + diphosphate + H(+) [RHEA:19397]
Step 4 of 5: pantetheine-phosphate adenylyltransferase (EC 2.7.7.3). Genes: coaD (SAMN04488128_1011271, A0A1T4MTU3), coaD (HGH91_21805, A0A847SQM2)
  (R)-4'-phosphopantetheine + ATP + H(+) = 3'-dephospho-CoA + diphosphate [RHEA:19801]
Step 5 of 5: dephospho-CoA kinase (EC 2.7.1.24). Genes: coaE (SAMN04488128_1011250, A0A1T4MSI3), coaE (HGH91_21910, A0A847ST63)
  3'-dephospho-CoA + ATP = ADP + CoA + H(+) [RHEA:18245]
